# Lysine biosynthesis - Phreatobacter cathodiphilus
KEGG pathway phr00300
Organism: Phreatobacter cathodiphilus (Prokaryotes > Bacteria > Alphaproteobacteria > Phreatobacter)
The steps and any description are KEGG's general ones. This genome's genes are matched to them by orthology.
Class: Metabolism > Amino acid metabolism

Lysine biosynthesis, succinyl-DAP pathway, aspartate => lysine (module M00016, complete in this genome):
Step 1: L-Aspartate => 4-Phospho-L-aspartate. ATP + L-Aspartate <=> ADP + 4-Phospho-L-aspartate (R00480, EC 2.7.2.4). Catalysed by aspartate kinase: C6569_20105.
Step 2: 4-Phospho-L-aspartate => L-Aspartate 4-semialdehyde. L-Aspartate 4-semialdehyde + Orthophosphate + NADP+ <=> 4-Phospho-L-aspartate + NADPH + H+ (R02291, EC 1.2.1.11). Catalysed by aspartate-semialdehyde dehydrogenase: C6569_16950.
Step 3: L-Aspartate 4-semialdehyde => (2S,4S)-4-Hydroxy-2,3,4,5-tetrahydrodipicolinate. L-Aspartate 4-semialdehyde + Pyruvate <=> (2S,4S)-4-Hydroxy-2,3,4,5-tetrahydrodipicolinate + H2O (R10147, EC 4.3.3.7). Catalysed by 4-hydroxy-tetrahydrodipicolinate synthase: C6569_05475, C6569_21575.
Step 4: (2S,4S)-4-Hydroxy-2,3,4,5-tetrahydrodipicolinate => 2,3,4,5-Tetrahydrodipicolinate. 2,3,4,5-Tetrahydrodipicolinate + NAD+ + H2O <=> (2S,4S)-4-Hydroxy-2,3,4,5-tetrahydrodipicolinate + NADH + H+ (R04198, EC 1.17.1.8). Catalysed by 4-hydroxy-tetrahydrodipicolinate reductase: C6569_14130. Alternatively: 2,3,4,5-Tetrahydrodipicolinate + NADP+ + H2O <=> (2S,4S)-4-Hydroxy-2,3,4,5-tetrahydrodipicolinate + NADPH + H+ (R04199, EC 1.17.1.8). Catalysed by 4-hydroxy-tetrahydrodipicolinate reductase: C6569_14130.
Step 5: 2,3,4,5-Tetrahydrodipicolinate => N-Succinyl-2-L-amino-6-oxoheptanedioate. Succinyl-CoA + 2,3,4,5-Tetrahydrodipicolinate + H2O <=> CoA + N-Succinyl-2-L-amino-6-oxoheptanedioate (R04365, EC 2.3.1.117). Catalysed by 2,3,4,5-tetrahydropyridine-2,6-dicarboxylate N-succinyltransferase: dapD (C6569_17425).
Step 6: N-Succinyl-2-L-amino-6-oxoheptanedioate <=> N-Succinyl-LL-2,6-diaminoheptanedioate. N-Succinyl-LL-2,6-diaminoheptanedioate + 2-Oxoglutarate <=> N-Succinyl-2-L-amino-6-oxoheptanedioate + L-Glutamate (R04475, EC 2.6.1.17). Catalysed by acetylornithine/N-succinyldiaminopimelate aminotransferase: C6569_14100; N-succinyldiaminopimelate aminotransferase: C6569_16455.
Step 7: N-Succinyl-LL-2,6-diaminoheptanedioate => LL-2,6-Diaminoheptanedioate. N-Succinyl-LL-2,6-diaminoheptanedioate + H2O <=> Succinate + LL-2,6-Diaminoheptanedioate (R02734, EC 3.5.1.18). Catalysed by succinyl-diaminopimelate desuccinylase: C6569_17440.
Step 8: LL-2,6-Diaminoheptanedioate <=> meso-2,6-Diaminoheptanedioate (R02735, EC 5.1.1.7). Catalysed by diaminopimelate epimerase: C6569_20205.
Step 9: meso-2,6-Diaminoheptanedioate => L-Lysine. meso-2,6-Diaminoheptanedioate <=> L-Lysine + CO2 (R00451, EC 4.1.1.20). Catalysed by diaminopimelate decarboxylase: C6569_00805, lysA (C6569_16935).

Further reactions:
  meso-2,6-Diaminoheptanedioate => UDP-N-acetylmuramoyl-L-alanyl-gamma-D-glutamyl-meso-2,6-diaminopimelate. ATP + UDP-N-acetylmuramoyl-L-alanyl-D-glutamate + meso-2,6-Diaminoheptanedioate <=> ADP + Orthophosphate + UDP-N-acetylmuramoyl-L-alanyl-gamma-D-glutamyl-meso-2,6-diaminopimelate (R02788, EC 6.3.2.13). Catalysed by UDP-N-acetylmuramoyl-L-alanyl-D-glutamate--2,6-diaminopimelate ligase: C6569_00515.
  UDP-N-acetylmuramoyl-L-alanyl-gamma-D-glutamyl-meso-2,6-diaminopimelate => UDP-N-acetylmuramoyl-L-alanyl-D-glutamyl-6-carboxy-L-lysyl-D-alanyl-D-alanine. ATP + UDP-N-acetylmuramoyl-L-alanyl-gamma-D-glutamyl-meso-2,6-diaminopimelate + D-Alanyl-D-alanine <=> ADP + Orthophosphate + UDP-N-acetylmuramoyl-L-alanyl-D-glutamyl-6-carboxy-L-lysyl-D-alanyl-D-alanine (R04617, EC 6.3.2.10). Catalysed by UDP-N-acetylmuramoyl-tripeptide--D-alanyl-D-alanine ligase: C6569_00520.
  L-Homoserine <=> L-Aspartate 4-semialdehyde. L-Homoserine + NAD+ <=> L-Aspartate 4-semialdehyde + NADH + H+ (R01773, EC 1.1.1.3). Catalysed by homoserine dehydrogenase: C6569_08880.
  L-Homoserine <=> L-Aspartate 4-semialdehyde. L-Homoserine + NADP+ <=> L-Aspartate 4-semialdehyde + NADPH + H+ (R01775, EC 1.1.1.3). Catalysed by homoserine dehydrogenase: C6569_08880.

Modules complete in this genome:
  Lysine biosynthesis, succinyl-DAP pathway, aspartate => lysine (M00016)
